A KEGG organism pathway
Organism: Bifidobacterium indicum (Prokaryotes > Bacteria > Actinomycetota > Bifidobacterium)
Genes are placed on KEGG's reference pathway by orthology. The organism may not use every step.

Reaction sequence 1
Step 1: 5-Phospho-alpha-D-ribose 1-diphosphate + L-Glutamine => 5-Phosphoribosylamine. 5-Phosphoribosylamine + Diphosphate + L-Glutamate <=> L-Glutamine + 5-Phospho-alpha-D-ribose 1-diphosphate + H2O (R01072, EC 2.4.2.14). Catalysed by amidophosphoribosyltransferase: BINDI_0940.
Step 2: 5-Phosphoribosylamine => 5'-Phosphoribosylglycinamide. ATP + 5-Phosphoribosylamine + Glycine <=> ADP + Orthophosphate + 5'-Phosphoribosylglycinamide (R04144, EC 6.3.4.13). Catalysed by phosphoribosylamine---glycine ligase: BINDI_0942.
Step 3: 5'-Phosphoribosylglycinamide => 5'-Phosphoribosyl-N-formylglycinamide. Formate + ATP + 5'-Phosphoribosylglycinamide <=> ADP + Orthophosphate + 5'-Phosphoribosyl-N-formylglycinamide (R06974, EC 6.3.1.21). Catalysed by phosphoribosylglycinamide formyltransferase 2: BINDI_0937.
Step 4: 5'-Phosphoribosyl-N-formylglycinamide => 2-(Formamido)-N1-(5'-phosphoribosyl)acetamidine. ATP + 5'-Phosphoribosyl-N-formylglycinamide + L-Glutamine + H2O <=> ADP + Orthophosphate + 2-(Formamido)-N1-(5'-phosphoribosyl)acetamidine + L-Glutamate (R04463, EC 6.3.5.3). Catalysed by phosphoribosylformylglycinamidine synthase: BINDI_0939.
Step 5: 2-(Formamido)-N1-(5'-phosphoribosyl)acetamidine => Aminoimidazole ribotide. ATP + 2-(Formamido)-N1-(5'-phosphoribosyl)acetamidine <=> ADP + Orthophosphate + Aminoimidazole ribotide (R04208, EC 6.3.3.1). Catalysed by phosphoribosylformylglycinamidine cyclo-ligase: BINDI_0941.
Step 6: Aminoimidazole ribotide => 5-Carboxyamino-1-(5-phospho-D-ribosyl)imidazole. ATP + Aminoimidazole ribotide + HCO3- <=> ADP + Orthophosphate + 5-Carboxyamino-1-(5-phospho-D-ribosyl)imidazole (R07404, EC 6.3.4.18). Catalysed by 5-(carboxyamino)imidazole ribonucleotide synthase: BINDI_0948.
Step 7: 5-Carboxyamino-1-(5-phospho-D-ribosyl)imidazole <=> 1-(5-Phospho-D-ribosyl)-5-amino-4-imidazolecarboxylate (R07405, EC 5.4.99.18). Catalysed by 5-(carboxyamino)imidazole ribonucleotide mutase: BINDI_0949.
Step 8: 1-(5-Phospho-D-ribosyl)-5-amino-4-imidazolecarboxylate <=> 1-(5'-Phosphoribosyl)-5-amino-4-(N-succinocarboxamide)-imidazole. ATP + 1-(5-Phospho-D-ribosyl)-5-amino-4-imidazolecarboxylate + L-Aspartate <=> ADP + Orthophosphate + 1-(5'-Phosphoribosyl)-5-amino-4-(N-succinocarboxamide)-imidazole (R04591, EC 6.3.2.6). Catalysed by phosphoribosylaminoimidazole-succinocarboxamide synthase: BINDI_0938.
Step 9: 1-(5'-Phosphoribosyl)-5-amino-4-(N-succinocarboxamide)-imidazole <=> 1-(5'-Phosphoribosyl)-5-amino-4-imidazolecarboxamide. 1-(5'-Phosphoribosyl)-5-amino-4-(N-succinocarboxamide)-imidazole <=> Fumarate + 1-(5'-Phosphoribosyl)-5-amino-4-imidazolecarboxamide (R04559, EC 4.3.2.2). Catalysed by adenylosuccinate lyase: BINDI_0875.
Step 10: 1-(5'-Phosphoribosyl)-5-amino-4-imidazolecarboxamide => 1-(5'-Phosphoribosyl)-5-formamido-4-imidazolecarboxamide. 10-Formyltetrahydrofolate + 1-(5'-Phosphoribosyl)-5-amino-4-imidazolecarboxamide <=> Tetrahydrofolate + 1-(5'-Phosphoribosyl)-5-formamido-4-imidazolecarboxamide (R04560, EC 2.1.2.3). Catalysed by phosphoribosylaminoimidazolecarboxamide formyltransferase / IMP cyclohydrolase: BINDI_0613.
Step 11: 1-(5'-Phosphoribosyl)-5-formamido-4-imidazolecarboxamide <=> IMP. IMP + H2O <=> 1-(5'-Phosphoribosyl)-5-formamido-4-imidazolecarboxamide (R01127, EC 3.5.4.10). Catalysed by phosphoribosylaminoimidazolecarboxamide formyltransferase / IMP cyclohydrolase: BINDI_0613.

Reaction sequence 2 (genes listed for only part of it)
Step 1: IMP => Xanthosine 5'-phosphate. IMP + NAD+ + H2O <=> Xanthosine 5'-phosphate + NADH + H+ (R01130, EC 1.1.1.205). Catalysed by IMP dehydrogenase: BINDI_0991, BINDI_0555.
Step 2: Xanthosine 5'-phosphate => GMP. ATP + Xanthosine 5'-phosphate + Ammonia <=> AMP + Diphosphate + GMP (R01230, EC 6.3.5.2). Catalysed by GMP synthase (glutamine-hydrolysing): BINDI_0719. Alternatively: ATP + Xanthosine 5'-phosphate + L-Glutamine + H2O <=> AMP + Diphosphate + GMP + L-Glutamate (R01231, EC 6.3.5.2). Catalysed by GMP synthase (glutamine-hydrolysing): BINDI_0719.
Step 3: GMP <=> GDP. ATP + GMP <=> ADP + GDP (R00332, EC 2.7.4.8). Catalysed by guanylate kinase: BINDI_0889.
Step 4: GDP <=> GTP. Reaction R00330. No gene is listed for this step.

Reaction sequence 3 (genes listed for only part of it)
Step 1: AMP => IMP. Reaction R00181. No gene is listed for this step.
Step 2: IMP => Inosine. IMP + H2O <=> Inosine + Orthophosphate (R01126, EC 3.1.3.5). Catalysed by 5'-nucleotidase: BINDI_0532.
Step 3: From the substrate of step 1: AMP => Adenosine. AMP + H2O <=> Adenosine + Orthophosphate (R00183, EC 3.1.3.5). Catalysed by 5'-nucleotidase: BINDI_0532.
Step 4: Adenosine => Inosine. Adenosine + H2O <=> Inosine + Ammonia (R01560, EC 3.5.4.4). Catalysed by purine-nucleoside/S-methyl-5'-thioadenosine phosphorylase / adenosine deaminase: BINDI_1154.
Step 5: Inosine <=> Hypoxanthine. Inosine + Orthophosphate <=> Hypoxanthine + alpha-D-Ribose 1-phosphate (R01863, EC 2.4.2.1). Catalysed by purine-nucleoside/S-methyl-5'-thioadenosine phosphorylase / adenosine deaminase: BINDI_1154.
Step 6: Hypoxanthine => Xanthine. Reaction R01768 or R01769. No gene is listed for this step.
Step 7: Xanthine => Urate. Reaction R02103 or R02107. No gene is listed for this step.

Reaction sequence 4 (genes listed for only part of it)
Step 1: IMP => N6-(1,2-Dicarboxyethyl)-AMP. GTP + IMP + L-Aspartate <=> GDP + Orthophosphate + N6-(1,2-Dicarboxyethyl)-AMP (R01135, EC 6.3.4.4). Catalysed by adenylosuccinate synthase: BINDI_1335.
Step 2: N6-(1,2-Dicarboxyethyl)-AMP => AMP. N6-(1,2-Dicarboxyethyl)-AMP <=> Fumarate + AMP (R01083, EC 4.3.2.2). Catalysed by adenylosuccinate lyase: BINDI_0875.
Step 3: AMP <=> ADP. ATP + AMP <=> 2 ADP (R00127, EC 2.7.4.3). Catalysed by adenylate kinase: BINDI_1079.
Step 4: ADP <=> ATP. Reaction R00331. No gene is listed for this step.

Reaction sequence 5 (genes listed for only part of it)
Step 1: GMP => Guanosine. GMP + H2O <=> Guanosine + Orthophosphate (R01227, EC 3.1.3.5). Catalysed by 5'-nucleotidase: BINDI_0532.
Step 2: Guanosine <=> Guanine. Guanosine + Orthophosphate <=> Guanine + alpha-D-Ribose 1-phosphate (R02147, EC 2.4.2.1). Catalysed by purine-nucleoside/S-methyl-5'-thioadenosine phosphorylase / adenosine deaminase: BINDI_1154.
Step 3: Guanine => Xanthine. Reaction R01676. No gene is listed for this step.
Step 4: Xanthine => Urate. Reaction R02103 or R02107. No gene is listed for this step.

Further reactions
  D-Ribose 5-phosphate => 5-Phospho-alpha-D-ribose 1-diphosphate. ATP + D-Ribose 5-phosphate <=> AMP + 5-Phospho-alpha-D-ribose 1-diphosphate (R01049, EC 2.7.6.1). Catalysed by ribose-phosphate pyrophosphokinase: BINDI_0531.
  1-(5'-Phosphoribosyl)-5-amino-4-imidazolecarboxamide <=> 5-Amino-4-imidazolecarboxyamide. 1-(5'-Phosphoribosyl)-5-amino-4-imidazolecarboxamide + Diphosphate <=> 5-Amino-4-imidazolecarboxyamide + 5-Phospho-alpha-D-ribose 1-diphosphate (R04378, EC 2.4.2.7). Catalysed by adenine phosphoribosyltransferase: BINDI_0617.
  Hypoxanthine => IMP. IMP + Diphosphate <=> Hypoxanthine + 5-Phospho-alpha-D-ribose 1-diphosphate (R01132, EC 2.4.2.8). Catalysed by hypoxanthine phosphoribosyltransferase: BINDI_1006.
  dAMP <=> dADP. ATP + dAMP <=> ADP + dADP (R01547, EC 2.7.4.3). Catalysed by adenylate kinase: BINDI_1079.
  dAMP <=> Deoxyadenosine. dAMP + H2O <=> Deoxyadenosine + Orthophosphate (R02088, EC 3.1.3.5). Catalysed by 5'-nucleotidase: BINDI_0532.
  AMP <=> Adenine. AMP + Diphosphate <=> Adenine + 5-Phospho-alpha-D-ribose 1-diphosphate (R00190, EC 2.4.2.7). Catalysed by adenine phosphoribosyltransferase: BINDI_0617.
  Adenosine <=> Adenine. Adenosine + Orthophosphate <=> Adenine + alpha-D-Ribose 1-phosphate (R01561, EC 2.4.2.1). Catalysed by purine-nucleoside/S-methyl-5'-thioadenosine phosphorylase / adenosine deaminase: BINDI_1154.
  Xanthine => Xanthosine 5'-phosphate. Xanthosine 5'-phosphate + Diphosphate <=> Xanthine + 5-Phospho-alpha-D-ribose 1-diphosphate (R02142, EC 2.4.2.22, 2.4.2.8). Catalysed by hypoxanthine phosphoribosyltransferase: BINDI_1006; xanthine phosphoribosyltransferase: BINDI_0718.
  Xanthosine 5'-phosphate => Xanthosine. Xanthosine 5'-phosphate + H2O <=> Xanthosine + Orthophosphate (R02719, EC 3.1.3.5). Catalysed by 5'-nucleotidase: BINDI_0532.
  ADP => dADP. dADP + Thioredoxin disulfide + H2O <=> Thioredoxin + ADP (R02017, EC 1.17.4.1). Catalysed by ribonucleoside-diphosphate reductase alpha chain: BINDI_1121; ribonucleoside-diphosphate reductase beta chain: BINDI_1120, BINDI_1123.
  ATP => 3',5'-Cyclic AMP. ATP <=> 3',5'-Cyclic AMP + Diphosphate (R00089, EC 4.6.1.1). Catalysed by adenylate cyclase: BINDI_1183.
  ATP => dATP. ATP + Formate <=> dATP + CO2 + H2O (R11634, EC 1.1.98.6). Catalysed by ribonucleoside-triphosphate reductase (formate): BINDI_0177.
  Guanine => GMP. GMP + Diphosphate <=> Guanine + 5-Phospho-alpha-D-ribose 1-diphosphate (R01229, EC 2.4.2.22, 2.4.2.8). Catalysed by hypoxanthine phosphoribosyltransferase: BINDI_1006; xanthine phosphoribosyltransferase: BINDI_0718.
  GDP => dGDP. dGDP + Thioredoxin disulfide + H2O <=> GDP + Thioredoxin (R02019, EC 1.17.4.1). Catalysed by ribonucleoside-diphosphate reductase alpha chain: BINDI_1121; ribonucleoside-diphosphate reductase beta chain: BINDI_1120, BINDI_1123.
  dGTP => dGMP. dGTP + H2O <=> dGMP + Diphosphate (R01855, EC 3.6.1.-). Catalysed by XTP/dITP diphosphohydrolase: BINDI_0231.
  dGMP <=> Deoxyguanosine. dGMP + H2O <=> Deoxyguanosine + Orthophosphate (R01968, EC 3.1.3.5). Catalysed by 5'-nucleotidase: BINDI_0532.
  dGMP <=> dGDP. ATP + dGMP <=> ADP + dGDP (R02090, EC 2.7.4.8). Catalysed by guanylate kinase: BINDI_0889.
  N6-Succino-2-amino-2'-deoxyadenylate => dZMP. N6-Succino-2-amino-2'-deoxyadenylate <=> dZMP + Fumarate (R12851, EC 4.3.2.2). Catalysed by adenylosuccinate lyase: BINDI_0875.
  dZMP => dZDP. dZMP + ATP <=> dZDP + ADP (R12852, EC 2.7.4.8). Catalysed by guanylate kinase: BINDI_0889.
  dGTP => Deoxyguanosine. dGTP + H2O <=> Deoxyguanosine + Triphosphate (R01856, EC 3.1.5.1). Catalysed by dGTPase: BINDI_0956.
  GTP => Guanosine 3'-diphosphate 5'-triphosphate. ATP + GTP <=> AMP + Guanosine 3'-diphosphate 5'-triphosphate (R00429, EC 2.7.6.5). Catalysed by GTP diphosphokinase / guanosine-3',5'-bis(diphosphate) 3'-diphosphatase: BINDI_0494; GTP pyrophosphokinase: BINDI_0465.
  Guanosine 3'-diphosphate 5'-triphosphate <=> Guanosine 3',5'-bis(diphosphate). Guanosine 3'-diphosphate 5'-triphosphate + H2O <=> Guanosine 3',5'-bis(diphosphate) + Orthophosphate (R03409, EC 3.6.1.11, 3.6.1.40). Catalysed by exopolyphosphatase / guanosine-5'-triphosphate,3'-diphosphate pyrophosphatase: BINDI_0759.
  Guanosine 3',5'-bis(diphosphate) <=> GDP. Guanosine 3',5'-bis(diphosphate) + H2O <=> GDP + Diphosphate (R00336, EC 3.1.7.2). Catalysed by GTP diphosphokinase / guanosine-3',5'-bis(diphosphate) 3'-diphosphatase: BINDI_0494.
  GTP => 3',5'-Cyclic GMP. GTP <=> 3',5'-Cyclic GMP + Diphosphate (R00434, EC 4.6.1.1). Catalysed by adenylate cyclase: BINDI_1183.
  GTP => dGTP. GTP + Formate <=> dGTP + CO2 + H2O (R11633, EC 1.1.98.6). Catalysed by ribonucleoside-triphosphate reductase (formate): BINDI_0177.
  ITP => IMP. ITP + H2O <=> IMP + Diphosphate (R00720, EC 3.6.1.66). Catalysed by XTP/dITP diphosphohydrolase: BINDI_0231.
  ADP-ribose => D-Ribose 5-phosphate. ADP-ribose + H2O <=> AMP + D-Ribose 5-phosphate (R01054, EC 3.6.1.13, 3.6.1.-). Catalysed by ADP-ribose diphosphatase: BINDI_0729, BINDI_0725.
  alpha-D-Ribose 1-phosphate <=> D-Ribose 5-phosphate (R01057, EC 5.4.2.2). Catalysed by phosphoglucomutase: BINDI_1048.
  XTP => Xanthosine 5'-phosphate. XTP + H2O <=> Xanthosine 5'-phosphate + Diphosphate (R02720, EC 3.6.1.66). Catalysed by XTP/dITP diphosphohydrolase: BINDI_0231.
  dITP => 2'-Deoxyinosine 5'-phosphate. dITP + H2O <=> 2'-Deoxyinosine 5'-phosphate + Diphosphate (R03531, EC 3.6.1.66). Catalysed by XTP/dITP diphosphohydrolase: BINDI_0231.

Name of this pathway: Purine metabolism - Bifidobacterium indicum
KEGG pathway bii00230
Class: Metabolism > Nucleotide metabolism

Modules complete in this genome
  De novo purine biosynthesis, PRPP + glutamine => IMP (M00048)
  PRPP biosynthesis, ribose-5P => PRPP (M00005)
